Vitamins and Cofactor Biosynthesis in Dendrosporobacter quercicolus DSM 1736
Subsystem of EMBL GEMs Dendrosporobacter quercicolus DSM 1736, a genome-scale metabolic model of Dendrosporobacter quercicolus DSM 1736. It holds 10 reactions and 8 genes.
The model file names no subsystems; reactions are grouped by the subsystem or pathway that their identifiers have in BiGG, VMH, KEGG or MetaCyc, so a group may be only a fragment of its pathway.

reaction | equation | compartment | EC | gene rule | PMID
ACPS: Acyl Carrier Protein Synthase | CoA + H2O => 2 H+ + Pantetheine 4'-phosphate + Adenosine 3',5'-bisphosphate | cytosol | 3.6.1.- | WP_092072677.1 | -
FUTS: Futalosine synthase | Chorismate + H+ + IMP + Phosphoenolpyruvate => CO2 + 2 Phosphate + Pyruvate + Futalosine | cytosol | - | WP_092069660.1 | -
FUTH: Futalosine hydrolase | H2O + Futalosine => Hypoxanthine + De-hypoxanthine futalosine | cytosol | 3.2.2.26 | - | -
DHXFUTC: Dehypoxanthinylfutalosine cyclase | 2 S-Adenosyl-L-methionine + 2 Flavodoxin reduced + De-hypoxanthine futalosine => 2 5'-Deoxyadenosine + 2 Flavodoxin semi oxidized + 2 L-Methionine + Cyclic de-hypoxanthine futalosine | cytosol | - | WP_092069657.1 or WP_092069956.1 | -
DHNAS: 1,4-dihydroxy-6-naphthoate synthase | Cyclic de-hypoxanthine futalosine => 1,4-Dihydroxy-2-naphthoate + D-Glyceraldehyde | cytosol | - | - | -
MTHFR: 5,10-methylenetetrahydrofolate reductase (FADH2) | FADH2 + H+ + 5,10-Methylenetetrahydrofolate => 5-Methyltetrahydrofolate + FAD | cytosol | 1.7.99.5 | - | -
PPNCL: Phosphopantothenate-cysteine ligase | D-4'-Phosphopantothenate + CTP + L-Cysteine => N-((R)-4-Phosphopantothenoyl)-L-cysteine + CDP + H+ + Phosphate | cytosol | 6.3.2.5 | WP_092068049.1 | -
CPPPGOAN2: Oxygen Independent coproporphyrinogen-III oxidase | 2 S-Adenosyl-L-methionine + Coproporphyrinogen III + 2 NADPH + 2 Ferredoxin (oxidized form 4:2) => 2 CO2 + 2 5'-Deoxyadenosine + 2 H+ + 2 L-Methionine + 2 NADP+ + Protoporphyrinogen IX + 2 Ferredoxin (reduced form 4:2) | cytosol | - | WP_092069842.1 | -
MECDPDH4: 2C-methyl-D-erythritol 2,4 cyclodiphosphate dehydratase | 2-C-methyl-D-erythritol 2,4-cyclodiphosphate + H+ + Ferredoxin (reduced form 4:2) => 1-hydroxy-2-methyl-2-(E)-butenyl 4-diphosphate + H2O + Ferredoxin (oxidized form 4:2) | cytosol | - | WP_092068251.1 | -
PPPGO2: Protoporphyrinogen oxidase (anaerobic, menaquinone) | 3 Menaquinone 8 + Protoporphyrinogen IX => 3 Menaquinol 8 + Protoporphyrin | cytosol | - | WP_092071483.1 | -